# Protein translocation > peroxisome > importomer translocation system > receptor polyubiquitination system > component Pex10

Organism: Vanilla planifolia
Source: MapMan bin assignment (PLAZA 5.0)

Genes assigned to this bin (2):
- HPP92_027844
- HPP92_027843

Identifier: 23.4.1.4.2
Parent bin: Protein translocation > peroxisome > importomer translocation system > receptor polyubiquitination system
